# Vesicle trafficking > post-Golgi trafficking > vesicle tethering > TRAPP-II complex-specific components > component TRS120/VAN4

Organism: Eucalyptus grandis
Source: MapMan bin assignment (PLAZA 5.0)

Genes assigned to this bin (1):
- LOC104437635 (trafficking protein particle complex II-specific subunit 120 homolog)

Identifier: 22.3.4.6.1
Parent bin: Vesicle trafficking > post-Golgi trafficking > vesicle tethering > TRAPP-II complex-specific components
